salicylate glucosides biosynthesis IV

Organism: Beta vulgaris subsp. vulgaris
Source: SugarbeetCyc enzyme list, placed on PMN pathways by enzyme name (computationally predicted pathway/genome database)

Reaction steps:
1. salicylate + UDP-α-D-glucose => salicylate 2-O-β-D-glucoside + UDP + H+ (EC 2.4.1; RXN-11658)
   enzyme: salicylate glucosyltransferase, encoded by BV1_000490_URUD, BV9_216220_AMWC, BV_005070_JJST, BV2_036790_TINC, BV3_058940_MQTX, BV6_140440_RWDJ

Genes (6): BV1_000490_URUD, BV9_216220_AMWC, BV_005070_JJST, BV2_036790_TINC, BV3_058940_MQTX, BV6_140440_RWDJ

Identifier: PWY-6762
Synonyms: SA glucosides biosynthesis IV; salicylate 2-O-β-D-glucoside biosynthesis; salicylic acid glucosides biosynthesis IV; SAG-β-D-glucoside biosynthesis; salicylic acid 2-O-β-D-glucoside biosynthesis
Pathway class: Salicylate Biosynthesis
Evidence in the reference record: experimental
References: PMID 20177744, 18248508

Summary (from the reference record of this pathway):
General Background Salicylic acid (salicylate; SA) is an aromatic compound commonly found throughout the plant kingdom that is also found in some bacteria. In plants SA affects numerous biological and physiological processes, including plant defense (via the systematic acquired resistance system [PMID 15283665, 12873532]), allelopathy, flowering, and stomatal movement. Given its important signaling role, plants often chemically modify SA by attaching glycosyl, methyl, or other groups to SA to alters its activity, volatility, or other properties. In particular, salicylate 2-O-β-D-glucoside (SAG) is believed to be more water-soluble than SA, thus enabling it enter the vacuole more easily via an ABC transporter or a H+-antiporter [PMID 15032822, 15871031]. This process may serve to prevent plants from being over-exposed to active SA and/or may enable the storage of this important signaling compound [PMID 18248508]. Notably, in some species, enzymes that perform this glucosylation are up-regulated as levels of SA rise. About This Pathway A number of plant species have been shown to catalyze the formation of SAG, such as Nicotiana tabacum (tobacco) [PMID 15871031], Populus (poplar) species and hybrids, [PMID 20177744, 17599371], Brassica napus [PMID 19449088], and Oryza sativa (rice) [PMID 12228500]. SAG may be further modified to produce additional salicylate glucosides that differ between species. For example, 2,5-dihydroxybenzoate 2-O-β-D-glucoside is made by Arabidopsis thaliana col (see salicylate glucosides biosynthesis I) [PMID 18248508].
